# Protein translocation > chloroplast > inner envelope TIC translocation system > TIC-20 complex

Organism: Miscanthus sinensis
Source: MapMan bin assignment (PLAZA 5.0)

Protein translocation > chloroplast > inner envelope TIC translocation system > TIC-20 complex > component Tic20-I/IV (2):
- Misin03G321900
- Misin04G325700

Identifier: 23.1.3.1
Parent bin: Protein translocation > chloroplast > inner envelope TIC translocation system
Child terms with annotated genes: Protein translocation > chloroplast > inner envelope TIC translocation system > TIC-20 complex > component Tic20-I/IV (2)
